superpathway of fatty acid biosynthesis II (plant)

Organism: Oryza barthii
Source: ObarthiiCyc enzyme list, placed on PMN pathways by enzyme name (computationally predicted pathway/genome database)

Identifier: PWY-5156
Pathway class: Fatty Acid Biosynthesis
Sub-pathways: palmitate biosynthesis II (bacteria and plants); oleate biosynthesis I (plants); fatty acid biosynthesis initiation I
Evidence in the reference record: computational

Summary (from the reference record of this pathway):
Fatty acid biosynthesis in plants mainly occurs in plastids, although mitochondria are also capable to synthesize fatty acids[PMID 14660674]. The active sites for fatty acid biosynthesis are photosynthetic leaf mesophyll cells, seeds, and oil-accumulating fruits. In plants, the initial condensation of an acetyl group and a malonyl group to give rise to acetoacetyl-ACP is carried out by the condensing enzyme isoform KAS III. The enzyme specifically uses the substrates acetyl-CoA and malonyl-ACP. There is no evidence for the existence, or physiological significance if exists, of a bacterial version of the initial condensation reaction, which utilizes acetyl-ACP and malonyl-ACP[PMID 12624762]. Acetoacetyl-ACP (a beta-ketoacyl-ACP) then enters the elongation cycle, composed of four reactions. One cycle extends the chain length of an acyl-ACP by two carbon units using malonyl-ACP as the carbon donor. The condensing enzyme isoforms KASI and KASII are responsible for elongation steps from C4 to C16, and from C16 to C18, respectively. Unlike their bacterial counterparts, plants KAS I and KAS II do not accept unsaturated acyl-ACP substrates. In most plants, the primary products of the fatty acid elongation cycle are 16:0-ACP and 18:0-ACP. The first double bond is then introduced to 18:0-ACP by delta9 18:0-ACP desaturase, which is ubiquitous to all plants. Additional double bonds are inserted to oleate and palmitate after they are incorporated into lipids (glycolipid desaturation, phospholipid desaturation). Plants also contain very long-chain fatty acids (chain length larger than 18). The additional chain elongation occurs via the very long chain fatty acid biosynthesis pathway (very long chain fatty acid biosynthesis I) located in the ER. Free fatty acids are released from acyl-ACPs and are exported out of plastids.

Reaction steps:
[fatty acid biosynthesis initiation I]
1. acetyl-CoA + a [carboxyl-carrier protein dimer]-N6-carboxybiotinyl-L-lysine => malonyl-CoA + a [biotin carboxyl-carrier-protein dimer]-N6-biotinyl-L-lysine (EC 2.1.3.15; RXN0-5055)
   no enzyme is linked to this step in the database
2. malonyl-CoA + a soluble [acyl-carrier protein] => coenzyme A + a malonyl-[acp] (EC 2.3.1.39; MALONYL-COA-ACP-TRANSACYL-RXN)
   enzyme: [acyl-carrier-protein] S-malonyltransferase, encoded by OBART03G13930
3. acetyl-CoA + a malonyl-[acp] + H+ => an acetoacetyl-[acp] + coenzyme A + CO2 (EC 2.3.1.180; 2.3.1.180-RXN)
   enzyme: beta-ketoacyl-ACP synthase, encoded by OBART04G27110
[palmitate biosynthesis II (bacteria and plants)]
4. an acetoacetyl-[acp] + NADPH + H+ => a (3R)-3-hydroxybutanoyl-[acp] + NADP+ (EC 1.1.1.100; RXN-9514)
   no enzyme is linked to this step in the database
5. a (3R)-3-hydroxybutanoyl-[acp] => H2O + a (2E)-but-2-enoyl-[acp] (EC 4.2.1.59; 4.2.1.58-RXN)
   no enzyme is linked to this step in the database
6. a (2E)-but-2-enoyl-[acp] + NADH + H+ => a butanoyl-[acp] + NAD+ (EC 1.3.1.9; RXN-9657)
   no enzyme is linked to this step in the database
7. a butanoyl-[acp] + a malonyl-[acp] + H+ => a 3-oxohexanoyl-[acp] + CO2 + a soluble [acyl-carrier protein] (EC 2.3.1.179, 2.3.1.41; RXN-9516)
   no enzyme is linked to this step in the database
8. a 3-oxohexanoyl-[acp] + NADPH + H+ => a (3R)-3-hydroxyhexanoyl-[acp] + NADP+ (EC 1.1.1.100; RXN-9518)
   no enzyme is linked to this step in the database
9. a (3R)-3-hydroxyhexanoyl-[acp] => a (2E)-hex-2-enoyl-[acp] + H2O (EC 4.2.1.59; RXN-9520)
   no enzyme is linked to this step in the database
10. a (2E)-hex-2-enoyl-[acp] + NADH + H+ => a hexanoyl-[acp] + NAD+ (EC 1.3.1.9; RXN-9658)
   no enzyme is linked to this step in the database
11. a hexanoyl-[acp] + a malonyl-[acp] + H+ => a 3-oxooctanoyl-[acp] + CO2 + a soluble [acyl-carrier protein] (EC 2.3.1.179, 2.3.1.41; RXN-9523)
   no enzyme is linked to this step in the database
12. a 3-oxooctanoyl-[acp] + NADPH + H+ => a (3R)-3-hydroxyoctanoyl-[acp] + NADP+ (EC 1.1.1.100; RXN-9524)
   no enzyme is linked to this step in the database
13. a (3R)-3-hydroxyoctanoyl-[acp] => a (2E)-oct-2-enoyl-[acp] + H2O (EC 4.2.1.59; 4.2.1.59-RXN)
   no enzyme is linked to this step in the database
14. a (2E)-oct-2-enoyl-[acp] + NADH + H+ => an octanoyl-[acp] + NAD+ (EC 1.3.1.9; RXN-9659)
   no enzyme is linked to this step in the database
15. an octanoyl-[acp] + a malonyl-[acp] + H+ => a 3-oxodecanoyl-[acp] + CO2 + a soluble [acyl-carrier protein] (EC 2.3.1.179, 2.3.1.41; RXN-9527)
   no enzyme is linked to this step in the database
16. a 3-oxodecanoyl-[acp] + NADPH + H+ => a (3R)-3-hydroxydecanoyl-[acp] + NADP+ (EC 1.1.1.100; RXN-9528)
   no enzyme is linked to this step in the database
17. a (3R)-3-hydroxydecanoyl-[acp] => a (2E)-dec-2-enoyl-[acp] + H2O (EC 4.2.1.59; RXN-9655)
   no enzyme is linked to this step in the database
18. a (2E)-dec-2-enoyl-[acp] + NADH + H+ => a decanoyl-[acp] + NAD+ (EC 1.3.1.9; RXN-9660)
   no enzyme is linked to this step in the database
19. a decanoyl-[acp] + a malonyl-[acp] + H+ => a 3-oxododecanoyl-[acp] + CO2 + a soluble [acyl-carrier protein] (EC 2.3.1.179, 2.3.1.41; RXN-9531)
   no enzyme is linked to this step in the database
20. a 3-oxododecanoyl-[acp] + NADPH + H+ => a (3R)-3-hydroxydodecanoyl-[acp] + NADP+ (EC 1.1.1.100; RXN-9532)
   no enzyme is linked to this step in the database
21. a (3R)-3-hydroxydodecanoyl-[acp] => a (2E)-dodec-2-enoyl-[acp] + H2O (EC 4.2.1.59; RXN-9533)
   no enzyme is linked to this step in the database
22. a (2E)-dodec-2-enoyl-[acp] + NADH + H+ => a dodecanoyl-[acp] + NAD+ (EC 1.3.1.9; RXN-9661)
   no enzyme is linked to this step in the database
23. a dodecanoyl-[acp] + a malonyl-[acp] + H+ => a 3-oxotetradecanoyl-[acp] + CO2 + a soluble [acyl-carrier protein] (EC 2.3.1.41, 2.3.1.179; RXN-9535)
   no enzyme is linked to this step in the database
24. a 3-oxotetradecanoyl-[acp] + NADPH + H+ => a (3R)-3-hydroxytetradecanoyl-[acp] + NADP+ (EC 1.1.1.100; RXN-9536)
   no enzyme is linked to this step in the database
25. a (3R)-3-hydroxytetradecanoyl-[acp] => a (2E)-tetradec-2-enoyl-[acp] + H2O (EC 4.2.1.59; RXN-9537)
   no enzyme is linked to this step in the database
26. a (2E)-tetradec-2-enoyl-[acp] + NADH + H+ => a myristoyl-[acp] + NAD+ (EC 1.3.1.9; RXN-9662)
   no enzyme is linked to this step in the database
27. a myristoyl-[acp] + a malonyl-[acp] + H+ => a 3-oxohexadecanoyl-[acp] + CO2 + a soluble [acyl-carrier protein] (EC 2.3.1.179, 2.3.1.41; RXN-9539)
   no enzyme is linked to this step in the database
28. a 3-oxohexadecanoyl-[acp] + NADPH + H+ => a (3R)-3-hydroxyhexadecanoyl-[acp] + NADP+ (EC 1.1.1.100; RXN-9540)
   no enzyme is linked to this step in the database
29. a (3R)-3-hydroxyhexadecanoyl-[acp] => H2O + a (2E)-hexadec-2-enoyl-[acp] (EC 4.2.1.59; 4.2.1.61-RXN)
   no enzyme is linked to this step in the database
30. a (2E)-hexadec-2-enoyl-[acp] + NADH + H+ => a palmitoyl-[acp] + NAD+ (EC 1.3.1.9; RXN-9663)
   no enzyme is linked to this step in the database
31. a palmitoyl-[acp] + H2O => palmitate + a soluble [acyl-carrier protein] + H+ (EC 3.1.2.14; RXN-9549)
   no enzyme is linked to this step in the database
32. palmitate + coenzyme A + ATP => palmitoyl-CoA + diphosphate + AMP (EC 6.2.1.3; RXN-9623)
   enzyme: palmitate-CoA ligase, encoded by OBART06G03810, OBART11G17090, OBART12G02670, OBART12G04160, OBART05G02260, OBART05G11400, OBART01G25130, OBART01G26650, OBART11G02990, OBART11G04390
33. a dodecanoyl-[acp] + H2O => a soluble [acyl-carrier protein] + laurate + H+ (EC 3.1.2.21; 3.1.2.21-RXN)
   no enzyme is linked to this step in the database
   follows step 22
34. laurate + coenzyme A + ATP => lauroyl-CoA + diphosphate + AMP (EC 6.2.1.2, 6.2.1.3; RXN-16393)
   no enzyme is linked to this step in the database
[stearate biosynthesis II (bacteria and plants)]
35. a palmitoyl-[acp] + malonyl-CoA + H+ => a 3-oxooctadecanoyl-[acp] + CO2 + coenzyme A (EC 2.3.1.41; RXN-9632)
36. a 3-oxooctadecanoyl-[acp] + NADPH + H+ => a (3R)-3-hydroxyoctadecanoyl-[acp] + NADP+ (EC 1.1.1.100; RXN-9633)
37. a (3R)-3-hydroxyoctadecanoyl-[acp] => a (2E)-octadec-2-enoyl-[acp] + H2O (EC 4.2.1.59; RXN-9634)
38. a (2E)-octadec-2-enoyl-[acp] + NADH + H+ => a stearoyl-[acp] + NAD+ (EC 1.3.1.9; RXN-9635)
39. a stearoyl-[acp] + H2O => stearate + a soluble [acyl-carrier protein] + H+ (EC 3.1.2.14; RXN-9548)
40. stearate + coenzyme A + ATP => stearoyl-CoA + AMP + diphosphate (EC 6.2.1.3; RXN-16380)
[oleate biosynthesis I (plants)]
41. a stearoyl-[acp] + 2 reduced ferredoxin [iron-sulfur] cluster + dioxygen + 2 H+ => an oleoyl-[acp] + 2 oxidized ferredoxin [iron-sulfur] cluster + 2 H2O (EC 1.14.19.2; RXN-7903)
   enzyme: stearoyl-[acyl-carrier-protein] 9-desaturase, encoded by OBART08G05720, OBART03G21860, OBART03G33600, OBART04G09960, OBART01G39350, OBART01G42000, OBART02G17610
42. an oleoyl-[acp] + H2O => a soluble [acyl-carrier protein] + oleate + H+ (EC 3.1.2.14; 3.1.2.14-RXN)
   enzyme: Oleoyl-[acyl-carrier-protein] hydrolase, encoded by OBART06G19990, OBART06G02850, OBART11G21830, OBART09G15610, OBART01G16940, OBART02G25810
43. oleate + coenzyme A + ATP => oleoyl-CoA + AMP + diphosphate (EC 6.2.1.3; RXN-9644)
   enzyme: acyl-CoA synthetase, encoded by OBART06G03810, OBART11G17090, OBART12G02670, OBART12G04160, OBART05G02260, OBART05G11400, OBART01G25130, OBART01G26650, OBART11G02990, OBART11G04390

Genes (25): OBART03G13930, OBART04G27110, OBART06G03810, OBART11G17090, OBART12G02670, OBART12G04160, OBART05G02260, OBART05G11400, OBART01G25130, OBART01G26650, OBART11G02990, OBART11G04390, OBART08G05720, OBART03G21860, OBART03G33600, OBART04G09960, OBART01G39350, OBART01G42000, OBART02G17610, OBART06G19990, OBART06G02850, OBART11G21830, OBART09G15610, OBART01G16940, OBART02G25810
